Organism: Halobellus salinus. Proteins placed by automatic annotation (unreviewed entries).

Other members. Genes: GCM10008995_28500 (A0A830EEM6)

Pathway: dimethylallyl diphosphate biosynthesis (isoprenoid biosynthesis) in Halobellus salinus.
